Redox homeostasis > glutathione-based redox regulation > glutathione biosynthesis > glutathione synthetase (GS)
Beta vulgaris, MapMan bin assignment (PLAZA 5.0)

Identifier: 10.3.1.2
Parent bin: Redox homeostasis > glutathione-based redox regulation > glutathione biosynthesis

Genes assigned to this bin (1):
- EL10Ac4g09299
